Organism: Avicennia marina
Source: MapMan bin assignment (PLAZA 5.0)

Genes assigned to this bin (1):
- MSTRG.18672

MapMan bin: RNA processing > RNA surveillance > exosome complex > EXO9 core complex > component MTR3/RRP41L
Identifier: 16.4.1.1.9
Parent bin: RNA processing > RNA surveillance > exosome complex > EXO9 core complex
